DUMP biosynthesis in Mycobacterium simulans

Class: Pyrimidine metabolism. Proteins placed by automatic annotation (unreviewed entries).

Sub-pathway: dUMP from dCTP
Step 1 of 1: dCTP deaminase (dUMP-forming) (EC 3.5.4.30). Genes: dcd (MSIMFB_00492, A0A7Z7IGC0)
  dCTP + 2 H2O = dUMP + NH4(+) + diphosphate [RHEA:19205]
